Peptidyl-diphthamide biosynthesis in Leucocoprinus leucothites

Class: Protein modification. Proteins placed by automatic annotation (unreviewed entries).

Member: 2-(3-amino-3-carboxypropyl)histidine synthase (EC 2.5.1.108). Genes: D9756_000844 (A0A8H5LNN0)
  L-histidyl-[translation elongation factor 2] + S-adenosyl-L-methionine = 2-[(3S)-amino-3-carboxypropyl]-L-histidyl-[translation elongation factor 2] + S-methyl-5'-thioadenosine + H(+) [RHEA:36783]
Member: diphthine methyl ester synthase (EC 2.1.1.314). Genes: D9756_005666 (A0A8H5D7D1)
  2-[(3S)-amino-3-carboxypropyl]-L-histidyl-[translation elongation factor 2] + 4 S-adenosyl-L-methionine = diphthine methyl ester-[translation elongation factor 2] + 4 S-adenosyl-L-homocysteine + 3 H(+) [RHEA:42652]
Member. Genes: D9756_009059 (A0A8H5CYQ1)
  [3Fe-4S](1+)-[protein] + Fe(2+)-[Dph3] = [3Fe-4S](0)-[protein] + Fe(3+)-[Dph3] [RHEA:71235]
  2 [3Fe-4S](0)-[protein] + 2 Fe(2+)-[Dph3] + NADH = 2 [4Fe-4S](1+)-[protein] + 2 [Dph3] + NAD(+) + H(+) [RHEA:71239]
Other members. Genes: D9756_009221 (A0A8H5FV85)
